Organism: Aegilops tauschii
Source: MapMan bin assignment (PLAZA 5.0)

Genes assigned to this bin (9):
AET2Gv20142300, AET2Gv20847200, AET3Gv20503700, AET3Gv20615400, AET5Gv20252200, AET5Gv20449500, AET5Gv21151000, AET5Gv21151100, AET7Gv21052200

MapMan bin: Protein homeostasis > proteolysis > metallopeptidase activities > aminopeptidase activities > M20-class IAA-amino acid hydrolase
Identifier: 19.4.5.6.6
Parent bin: Protein homeostasis > proteolysis > metallopeptidase activities > aminopeptidase activities
